Organism: Thermoactinomyces mirandus. Proteins placed by automatic annotation (unreviewed entries).

Sub-pathway: (S)-lactate from pyruvate
Step 1 of 1: L-lactate dehydrogenase (EC 1.1.1.27). Genes: ldh (H2C83_01345, A0A7W1XPW7), ldh (H2C83_13070, A0A7W2AS45)
  (S)-lactate + NAD(+) = pyruvate + NADH + H(+) [RHEA:23444]

Pathway: pyruvate fermentation to lactate (fermentation) in Thermoactinomyces mirandus.
